Toll-like receptor signaling pathway - Hirundo rustica (Barn swallow)
KEGG pathway hrt04620
Organism: Hirundo rustica (Barn swallow) (Eukaryotes > Animals > Birds > Passeriformes)
Derived from the reference map by orthology, which does not show that the pathway is active here.
Class: Organismal Systems > Immune system

Specific families of pattern recognition receptors are responsible for detecting microbial pathogens and generating innate immune responses. Toll-like receptors (TLRs) are membrane-bound receptors identified as homologs of Toll in Drosophila. Mammalian TLRs are expressed on innate immune cells, such as macrophages and dendritic cells, and respond to the membrane components of Gram-positive or Gram-negative bacteria. Pathogen recognition by TLRs provokes rapid activation of innate immunity by inducing production of proinflammatory cytokines and upregulation of costimulatory molecules. TLR signaling pathways are separated into two groups: a MyD88-dependent pathway that leads to the production of proinflammatory cytokines with quick activation of NF-{kappa}B and MAPK, and a MyD88-independent pathway associated with the induction of IFN-beta and IFN-inducible genes, and maturation of dendritic cells with slow activation of NF-{kappa}B and MAPK.

## Interactions and regulation (reference wiring, genes placed by orthology)
120752864 [TLR1] binds 120752902 [TLR2]/120753504 [TLR2].
120752902 [TLR2]/120753504 [TLR2] activates RAC1 and the complex of MYD88 + TOLLIP + TIRAP.
RAC1 activates PIK3CA group (PIK3CA, PIK3CB, PIK3CD, PIK3R3, PIK3R2, PIK3R1).
PIK3CA group indirectly activates AKT3/AKT1/120748068 [AKT].
AKT3/AKT1/120748068 [AKT] indirectly activates NFKB1/RELA.
NFKB1/RELA induces expression of 120763993 [IL1B], IL6, IL12B/120752683 [IL12B], 120752974 [IL8]/120753087 [IL8]/120753109 [IL8], 120761395 [CCL5], 120757847 [CCL3] and 120761386 [CCL4].
LY96 binds TLR4.
TLR4 activates MYD88.
MYD88 activates IRAK4 and FADD.
IRAK4 activates TRAF6.
TRAF6 activates MAP3K7 and IRF5.
MAP3K7 activates IKBKB, MAP2K3/MAP2K6 and MAP2K4 by phosphorylation.
IKBKB phosphorylates NFKBIA.
NFKBIA inhibits NFKB1/RELA.
MAP2K4 phosphorylates MAPK10/MAPK8/MAPK9.
MAPK10/MAPK8/MAPK9 phosphorylates FOS/120756728 [JUN]/120756742 [JUN].
FOS/120756728 [JUN]/120756742 [JUN] induces expression of 120763993 [IL1B], IL6, IL12B/120752683 [IL12B], 120752974 [IL8]/120753087 [IL8]/120753109 [IL8], 120761395 [CCL5], 120757847 [CCL3] and 120761386 [CCL4].
MAP2K3/MAP2K6 phosphorylates MAPK11 group (MAPK11, MAPK12, MAPK13, MAPK14).
MAPK11 group activates FOS/120756728 [JUN]/120756742 [JUN].
IRF5 induces expression of 120763993 [IL1B], IL6, IL12B/120752683 [IL12B], 120752974 [IL8]/120753087 [IL8]/120753109 [IL8], 120761395 [CCL5], 120757847 [CCL3], 120765752 [IFNA] and 120765091 [IFNB]/120765093 [IFNB]/120765095 [IFNB].
IRF5 is linked to 120761386 [CCL4] (relation type not given).
120752934 [TLR6] binds 120752902 [TLR2]/120753504 [TLR2].
The complex of MYD88 + TIRAP activates TRAF6.
TAB1 binds TAB2 and MAP3K7.
The complex of IKBKB + CHUK activates NFKB1.
TLR5 activates MYD88.
RIPK1 inhibits TRAF6.
MAP3K8 inhibits NFKB1.
MAP3K8 phosphorylates MAP2K1/MAP2K2.
MAP2K1/MAP2K2 phosphorylates MAPK1.
MAPK1 activates FOS/120756728 [JUN]/120756742 [JUN].
TLR3 activates TICAM1.
TICAM1 activates TRAF3 and the complex of TRAF6 + RIPK1.
The complex of TRAF6 + RIPK1 activates MAP3K7.
TRAF3 activates the complex of TBK1 + IKBKE.
The complex of TBK1 + IKBKE activates IRF7 by phosphorylation.
IRF7 induces expression of 120765752 [IFNA] and 120765091 [IFNB]/120765093 [IFNB]/120765095 [IFNB].
IRAK4 binds TRAF6.
TRAF6 activates IRF7 by phosphorylation.
SPP1 activates IRF7.
CHUK phosphorylates IRF7.
120765752 [IFNA] activates IFNAR1/IFNAR2.
IFNAR1/IFNAR2 activates JAK1 and TYK2.
TYK2 activates the complex of STAT2 + STAT1.
JAK1 activates the complex of STAT2 + STAT1.
120765091 [IFNB]/120765093 [IFNB]/120765095 [IFNB] activates IFNAR1/IFNAR2.

## Genes
PIK3CA (120756929): phosphatidylinositol 4,5-bisphosphate 3-kinase catalytic subunit alpha isoform [K00922; EC 2.7.1.153]
PIK3CB (120757477): phosphatidylinositol 4,5-bisphosphate 3-kinase catalytic subunit beta isoform [K00922; EC 2.7.1.153]
PIK3CD (120762378): LOW QUALITY PROTEIN: phosphatidylinositol 4,5-bisphosphate 3-kinase catalytic subunit delta isoform [K00922; EC 2.7.1.153]
CTSK (120764214): cathepsin K [K01371; EC 3.4.22.38]
FADD (120754742): FAS-associated death domain protein [K02373]
NFKB1 (120752794): nuclear factor NF-kappa-B p105 subunit [K02580]
PIK3R3 (120756367): phosphatidylinositol 3-kinase regulatory subunit gamma isoform X1 [K02649]
PIK3R2 (120763569): phosphatidylinositol 3-kinase regulatory subunit beta [K02649]
PIK3R1 (120765192): phosphatidylinositol 3-kinase regulatory subunit alpha isoform X1 [K02649]
RIPK1 (120763173): receptor-interacting serine/threonine-protein kinase 1 [K02861; EC 2.7.11.1]
CD40 (120759965): tumor necrosis factor receptor superfamily member 5 isoform X1 [K03160]
TRAF3 (120753830): TNF receptor-associated factor 3 [K03174]
TRAF6 (120754032): TNF receptor-associated factor 6 [K03175; EC 2.3.2.27]
MAP2K1 (120758598): dual specificity mitogen-activated protein kinase kinase 1 [K04368; EC 2.7.12.2]
MAP2K2 (120763546): dual specificity mitogen-activated protein kinase kinase 2 [K04369; EC 2.7.12.2]
MAPK1 (120760754): mitogen-activated protein kinase 1 [K04371; EC 2.7.11.24]
FOS (120754638): protein c-Fos [K04379]
RAC1 (120759467): ras-related C3 botulinum toxin substrate 1 [K04392]
TAB1 (120752343): TAK1-binding protein 1 [K04403]
TAB2 (120750531): TAK1-binding protein 2 [K04404]
MAP3K8 (120754335): mitogen-activated protein kinase kinase kinase 8 [K04415; EC 2.7.11.25]
MAP3K7 (120750098): mitogen-activated protein kinase kinase kinase 7 isoform X3 [K04427; EC 2.7.11.25]
MAP2K4 (120761030): dual specificity mitogen-activated protein kinase kinase 4 isoform X1 [K04430; EC 2.7.12.2]
MAP2K3 (120759791): dual specificity mitogen-activated protein kinase kinase 3 isoform X2 [K04432; EC 2.7.12.2]
MAP2K6 (120761127): dual specificity mitogen-activated protein kinase kinase 6 [K04433; EC 2.7.12.2]
MAPK10 (120752924): mitogen-activated protein kinase 10 isoform X1 [K04440; EC 2.7.11.24]
MAPK8 (120755638): mitogen-activated protein kinase 8 isoform X1 [K04440; EC 2.7.11.24]
MAPK9 (120759043): mitogen-activated protein kinase 9 isoform X1 [K04440; EC 2.7.11.24]
MAPK11 (120751527): mitogen-activated protein kinase 11 isoform X1 [K04441; EC 2.7.11.24]
MAPK12 (120751528): mitogen-activated protein kinase 12 isoform X1 [K04441; EC 2.7.11.24]
MAPK13 (120762702): mitogen-activated protein kinase 13 isoform X2 [K04441; EC 2.7.11.24]
MAPK14 (120762703): mitogen-activated protein kinase 14 isoform X1 [K04441; EC 2.7.11.24]
120756728: transcription factor Jun [K04448]
120756742: transcription factor Jun [K04448]
120748068: RAC-beta serine/threonine-protein kinase [K04456; EC 2.7.11.1]
AKT3 (120749824): RAC-gamma serine/threonine-protein kinase [K04456; EC 2.7.11.1]
AKT1 (120754015): RAC-alpha serine/threonine-protein kinase isoform X1 [K04456; EC 2.7.11.1]
CHUK (120755651): inhibitor of nuclear factor kappa-B kinase subunit alpha [K04467; EC 2.7.11.10]
120763993: interleukin-1 beta-like isoform X1 [K04519]
MYD88 (120762395): myeloid differentiation primary response protein MyD88 [K04729]
IRAK4 (120752462): interleukin-1 receptor-associated kinase 4 isoform X1 [K04733; EC 2.7.11.1]
NFKBIA (120754750): NF-kappa-B inhibitor alpha [K04734]
RELA (120747638): transcription factor p65 [K04735]
IFNAR1 (120749450): interferon receptor 1 [K05130]
IFNAR2 (120749509): interferon receptor 2 [K05131]
120752864: toll-like receptor 1 [K05398]
LY96 (120758860): lymphocyte antigen 96 [K05400]
TLR3 (120752670): toll-like receptor 3 isoform X1 [K05401]
TOLLIP (120753608): toll-interacting protein [K05402]
TIRAP (120762576): toll-interleukin 1 receptor (TIR) domain-containing adaptor protein [K05403]
IL6 (120751263): interleukin 6 [K05405]
120757847: C-C motif chemokine 3-like [K05408]
TBK1 (120751912): serine/threonine-protein kinase TBK1 [K05410; EC 2.7.11.10]
120748806: T-lymphocyte activation antigen CD80-like [K05412]
CD86 (120749017): T-lymphocyte activation antigen CD86 [K05413]
120765752: interferon alpha [K05414]
120765091: interferon-like [K05415]
120765093: interferon-like [K05415]
120765095: interferon-like [K05415]
120752683: interleukin-12 subunit beta-like [K05425]
IL12B (120759324): interleukin-12 subunit beta [K05425]
TICAM1 (120763350): toll-like receptor adapter molecule 1 [K05842]
SPP1 (120752913): secreted phosphoprotein 1 [K06250]
IKBKB (120764068): inhibitor of nuclear factor kappa-B kinase subunit beta [K07209; EC 2.7.11.10]
IKBKE (120762934): inhibitor of nuclear factor kappa-B kinase subunit epsilon [K07211; EC 2.7.11.10]
IRF5 (120751485): interferon regulatory factor 5 [K09446]
IRF7 (120754782): interferon regulatory factor 7 [K09447]
120752974: interleukin-8-like [K10030]
120753087: interleukin-8-like [K10030]
120753109: interleukin-8-like [K10030]
120752902: toll-like receptor 2 type-2 [K10159]
120753504: toll-like receptor 2 type-1 [K10159]
TLR4 (120761701): toll-like receptor 4 [K10160]
TLR5 (120751330): toll-like receptor 5 [K10168]
120752934: toll-like receptor 6 [K10169]
JAK1 (120756774): tyrosine-protein kinase JAK1 [K11217; EC 2.7.10.2]
TYK2 (120764740): non-receptor tyrosine-protein kinase TYK2 isoform X1 [K11219; EC 2.7.10.2]
STAT1 (120755497): signal transducer and activator of transcription 1 [K11220]
STAT2 (120764444): signal transducer and activator of transcription 2 [K11221]
120761395: C-C motif chemokine 5-like [K12499]
120761386: C-C motif chemokine 4 homolog [K12964]
